EMBL GEMs Flavobacterium soli DSM 19725, a genome-scale metabolic model of Flavobacterium soli DSM 19725: subsystems with one or two reactions
The model file names no subsystems; reactions are grouped by the subsystem or pathway that their identifiers have in BiGG, VMH, KEGG or MetaCyc, so a group may be only a fragment of its pathway.

Ubiquinone and other terpenoid-quinone biosynthesis
- 2-Oxoglutarate + H+ + Isochorismate => 2-Succinyl-6-hydroxy-2,4-cyclohexadiene-1-carboxylate + CO2 + Pyruvate in the cytosol. 2 succinyl 6 hydroxy 2 4 cyclohexadiene 1 carboxylate synthase (EC 2.2.1.9, 2.5.1.64, 4.1.1.71), encoded by WP_026705834.1.

Aminosugars metabolism
- N-Acetyl-D-glucosamine 6-phosphate <=> N-Acetyl-D-glucosamine 1-phosphate in the cytosol. Phosphoacetylglucosamine mutase (EC 5.4.2.3), no gene assigned.

Fatty Acid Degradation
- Crotonoyl-CoA + H+ + NADH => Butanoyl-CoA + NAD+ in the cytosol. Acyl-CoA dehydrogenase (butanoyl-CoA) (EC 1.3.99.2), encoded by WP_026703958.1 or WP_035694498.1.
- H+ + Trans-Hex-2-enoyl-CoA + NADH => Hexanoyl-CoA (n-C6:0CoA) + NAD+ in the cytosol. Acyl-CoA dehydrogenase (hexanoyl-CoA) (EC 1.3.1.44), encoded by WP_026703958.1.

Nucleotides
- DAMP + DATP <=> 2 DADP in the cytosol. Adenylate kinase (d form), encoded by WP_026706220.1.
- ATP + H+ + Sulfate => Adenosine 5'-phosphosulfate + Diphosphate in the cytosol. Sulfate adenylyltransferase (EC 2.7.7.4), encoded by WP_026704774.1 and WP_026704775.1.

IMP Biosynthesis
- 5-amino-1-(5-phospho-D-ribosyl)imidazole + CO2 <=> 5-amino-1-(5-phospho-D-ribosyl)imidazole-4-carboxylate + H+ in the cytosol. Phosphoribosylaminoimidazole carboxylase (EC 4.1.1.21), encoded by WP_026704381.1 and WP_084625920.1.

Glycerolipid metabolism
- D-Glyceraldehyde + H+ + NADPH => Glycerol + NADP+ in the cytosol. Alcohol dehydrogenase  glycerol  NADP (EC 1.1.1.72), encoded by WP_026706596.1.
- D-Glyceraldehyde + H2O + NAD+ => (R)-Glycerate + 2 H+ + NADH in the cytosol. D-Glyceraldehyde dehydrogenase (EC 1.2.1.3), encoded by WP_026705555.1.

Tryptophan metabolism
- H2O + NAD+ + Indole 3 acetaldehyde => 2 H+ + NADH + Indole 3 acetate in the cytosol. Aldehyde dehydrogenase (indole-3-acetaldehyde, NAD) (EC 1.2.1.3), encoded by WP_026705555.1.
- 2-Oxoglutarate + L-Tryptophan <=> L-Glutamate + Indolepyruvate in the cytosol. Tryptophan transaminase (EC 2.6.1.27), encoded by WP_026705837.1 or WP_026706302.1.

Starch metabolism
- 199 H2O + Amylose (n=300 repeat units, alpha-1,4-glc) => 100 D-Glucose + 100 Maltose in the extracellular space. Amylose hydrolysis by alpha-1,4-amylase, encoded by WP_026704570.1.

Phenylalanine, tyrosine and tryptophan biosynthesis
- Chorismate + Ammonium => Anthranilate + H+ + H2O + Pyruvate in the cytosol. Anthranilate synthase 2 (EC 4.1.3.27), encoded by WP_026705897.1 and WP_026705898.1.

cyanophycin metabolism
- 2 H2O + Cyanophycin (multi-Larginyl-poli [L--aspartic acid]) polimer (n+2) => L-Arginine + L-Aspartate + Cyanophycin (multi-Larginyl-poli [L--aspartic acid]) polimer (n) in the cytosol. Cyanophycinase, encoded by WP_026706503.1.
- L-Arginine + L-Aspartate + 2 ATP + Cyanophycin (multi-Larginyl-poli [L--aspartic acid]) polimer (n) => 2 ADP + 2 H+ + 2 Phosphate + Cyanophycin (multi-Larginyl-poli [L--aspartic acid]) polimer (n+2) in the cytosol. Cyanophycin sinthetase, encoded by WP_026706502.1.

Purine metabolism
- ATP + Deoxyadenosine => ADP + DAMP + H+ in the cytosol. Deoxyadenosine kinase (EC 2.7.1.76), encoded by WP_026704466.1.
- ATP + Deoxyguanosine => ADP + DGMP + H+ in the cytosol. Deoxyguanosine kinase (EC 2.7.1.113, 2.7.1.145, 2.7.1.74), encoded by WP_026704418.1.

Other Amino Acid Metabolism
- D-Alanine + H2O + O2 => Hydrogen peroxide + Ammonium + Pyruvate in the cytosol. D amino acid oxidase (EC 1.4.3.3), encoded by WP_026704090.1.
- L-Alanine + Reduced glutathione => Cys-Gly + 5 L Glutamyl L alanine in the cytosol. G glutamyltransferase (EC 2.3.2.2), encoded by WP_026705106.1.

Fatty Acid Metabolism
- H+ + NADPH + O2 + Palmitoyl-CoA (n-C16:0CoA) => 2 H2O + Hexadecenoyl-CoA (n-C16:1CoA) + NADP+ in the cytosol. Palmitoyl CoA desaturase  n C160CoA   n C161CoA (EC 1.14.19.1), no gene assigned.

Lysine biosynthesis
- 2,3-Dihydrodipicolinate + H+ + NADH <=> NAD+ + 2,3,4,5-Tetrahydrodipicolinate in the cytosol. Dihydrodipicolinate reductase (NADH) reversible (EC 1.3.1.26), encoded by WP_026704242.1.

UTP/CTP de novo Synthesis
- (S)-Dihydroorotate + Menaquinone 6 <=> Orotate + Menaquinol 6 in the cytosol. DHORD3 (EC 1.3.3.1), encoded by WP_026705620.1.

Tetrahydrobiopterin
- H+ + NADH + 6,7-Dihydrobiopterin => NAD+ + Tetrahydrobiopterin in the cytosol. 6,7-dihydropteridine reductase (EC 1.5.1.34), no gene assigned.

Polyprenyl Metabolism
- Farnesyl diphosphate + 7 Isopentenyl diphosphate => 7 Diphosphate + All trans Decaprenyl diphosphate in the cytosol. Decaprenyl synthase (EC 2.5.1.91), encoded by WP_026706094.1.
- Isopentenyl diphosphate + All trans Decaprenyl diphosphate => Diphosphate + Undecaprenyl diphosphate in the cytosol. Undecaprenyl-diphosphate synthase, encoded by WP_026706094.1.

Central Metabolism
- Acetoacetate + Succinyl-CoA => Acetoacetyl-CoA + Succinate in the cytosol. 3-oxoacid CoA-transferase (Succinyl-CoA: acetoacetate) (EC 2.8.3.5), encoded by WP_026703688.1 or WP_026703689.1 or (WP_026703688.1 and WP_026703689.1).
- Menaquinone 8 [cytosol] + Succinate [cytosol] + 2 H+ [periplasm] => Fumarate [cytosol] + 2 H+ [cytosol] + Menaquinol 8 [cytosol]. Fumarate reductase / succinate dehydrogenase (irreversible) (periplasmic, membrane potential dissipating), encoded by WP_026706030.1 and WP_026706031.1 and WP_026706032.1.

Membrane Metabolism
- 5 L Glutamyl L alanine => L-Alanine + 5-Oxoproline in the cytosol. GGLUCT2, no gene assigned.

Glucan Metabolism
- 3 H2O + Beta-1,3/1,4-glucan (Barley, n=4, Glc beta1->3,4 Glc) => 4 D-Glucose in the cytosol. Glucan hydrolysis by beta-1,4- and beta-1,3 glucosidase, encoded by WP_026705367.1 or WP_035694412.1.
- 5 H2O + Beta-1,3/1,4-glucan (Barley, n=6, Glc beta1->3,4 Glc) => 6 D-Glucose in the cytosol. Glucan hydrolysis by beta-1,4- and beta-1,3 glucosidase, encoded by WP_026705367.1 or WP_035694412.1.

Glyoxylate Metabolism
- ATP + (R)-Glycerate => 3-Phospho-D-glycerate + ADP + H+ in the cytosol. Glycerate kinase (EC 2.7.1.31), no gene assigned.

Glycogen Metabolism
- 1124 H2O + Glycogen (n=1500 repeat units) (glc alpha 1,4/6 glc) => 750 D-Glucose + 375 Maltose in the extracellular space. Glycogen hydrolysis by samylases, encoded by WP_026704570.1.

Glutathione metabolism
- 2 Reduced glutathione + Hydrogen peroxide => Oxidized glutathione + 2 H2O in the cytosol. Glutathione peridoxase (EC 1.11.1.9), encoded by WP_026705832.1.
- ATP + 2 H2O + 5-Oxoproline => ADP + L-Glutamate + H+ + Phosphate in the cytosol. 5-Oxoproline amidohydrolase (ATP-hydrolysing) (ir) (EC 3.5.2.9), no gene assigned.

Butanoate metabolism
- CO2 + H2O <=> H+ + Bicarbonate in the cytosol. HCO3 equilibration reaction (EC 4.2.1.1), encoded by WP_026705926.1 or WP_051197657.1 (can also be spontaneous).

Terpenoid backbone biosynthesis
- Hydroxymethylglutaryl CoA => Acetoacetate + Acetyl-CoA in the cytosol. Hydroxymethylglutaryl-CoA lyase (EC 4.1.3.4), encoded by WP_026705619.1.

Energy Metabolism
- 2 H2 + NADP+ + Ferredoxin (oxidized form 4:2) <=> 3 H+ + NADPH + Ferredoxin (reduced form 4:2) in the cytosol. Ferredoxin NADPH linked hydrogenase, no gene assigned.

Fatty acid synthesis
- Acetyl-CoA + 19 H+ + 7 Malonyl-CoA + 13 NADPH => 7 CO2 + 8 CoA + 6 H2O + Hexadecenoate (n-C16:1) + 13 NADP+ in the cytosol. B-ketoacyl synthetase (n-C16:1), encoded by WP_026703609.1 and WP_026704396.1.

Fatty acid elongation
- Acetyl-CoA + 20 H+ + 7 Malonyl-CoA + 14 NADPH => 7 CO2 + 8 CoA + 6 H2O + Hexadecanoate (n-C16:0) + 14 NADP+ in the cytosol. B-ketoacyl synthetase (palmitate, n-C16:0) (EC 2.3.1.85), encoded by WP_026703609.1 and WP_026704396.1.

Respiratory chain
- D-Lactate + Menaquinone 6 => Pyruvate + Menaquinol 6 in the cytosol. LDH D1, no gene assigned.

Laminarine Metabolism
- 14 H2O + Laminarin (n=30 repeat units, beta -1,3 glc) => 15 Laminaribiose in the extracellular space. Laminarinase (extracellular), encoded by WP_026705367.1.

Other
- H+ + Ammonia <=> Ammonium in the cytosol. Ammomnium proton dissociation, spontaneous (no gene).

Biomass and maintenance functions
- ATP + H2O => ADP + H+ + Phosphate in the cytosol. Nucleoside-triphosphatase (ATP) (EC 3.6.4.9), encoded by WP_026704447.1 or WP_026704952.1 or WP_026705017.1.
- ATP + H2O => ADP + H+ + Phosphate in the cytosol. ATP maintenance requirement (EC 3.6.1.15, 3.6.1.3, 3.6.1.5), spontaneous (no gene).

Nitrite metabolism
- Nitrate + Reduced thioredoxin => H2O + Nitrite + Oxidized thioredoxin in the cytosol. NTRARz, encoded by WP_026704852.1.

Photorespiration/Glyoxylate Degredation
- H+ + Oxalate => CO2 + Formate in the cytosol. Oxalate decarboxylase (EC 4.1.1.2), no gene assigned.

Folate biosynthesis
- Chorismate + Ammonium => 4-amino-4-deoxychorismate + H2O in the cytosol. PABB (EC 2.6.1.85), encoded by WP_026705564.1.

Aromatic Acid Breakdown
- Phenylacetic acid [extracellular space] <=> Phenylacetic acid [periplasm]. Phenylacetic acid transport via outer membrane porin, encoded by WP_026703617.1.

Gluconeogenesis
- H+ + Pyruvate + Lipoamide => CO2 + S-Acetyldihydrolipoamide in the cytosol. Pyruvate dehydrogenase (lipoamide) (EC 1.2.4.1), encoded by WP_026705622.1 or WP_026706496.1.
- CoA + S-Acetyldihydrolipoamide <=> Acetyl-CoA + Dihydrolipoamide in the cytosol. Pyruvate dehydrogenase (dihydrolipoamide) reversible (EC 2.3.1.12), no gene assigned.

Homogentisate Pathway
- O2 + L-Phenylalanine + Tetrahydrobiopterin => H2O + L-Tyrosine + 6,7-Dihydrobiopterin in the cytosol. L-Phenylalanine,tetrahydrobiopterin:oxygen oxidoreductase (4-hydroxylating) Phenylalanine, tyrosine and tryptophan biosynthesis EC:1.14.16.1, encoded by WP_026704133.1.

Propanoate metabolism
- ATP + Bicarbonate + Propanoyl-CoA => ADP + H+ + (S)-Methylmalonyl-CoA + Phosphate in the cytosol. Propionyl-CoA carboxylase (EC 6.4.1.3), encoded by WP_026706572.1 or (WP_026706572.1 and WP_026706574.1).

Respiration
- ATP + Diphosphate => ADP + Inorganic triphosphate in the cytosol. Polyphosphate kinase, encoded by WP_026705694.1 or WP_026705869.1.
- ATP + Phosphate => ADP + Diphosphate in the cytosol. Polyphosphate kinase, encoded by WP_026705694.1 or WP_026705869.1.

Vitamin B6 metabolism
- O2 + Pyridoxine => Hydrogen peroxide + Pyridoxal in the cytosol. Pyridoxine oxidase (EC 1.4.3.5), encoded by WP_026705696.1.

Pyridoxine Metabolism
- 2 Hydrogen peroxide + Pyridoxamine => 2 H2O + Ammonium + 0.5 O2 + Pyridoxal in the cytosol. Pyridoxal oxidase (EC 1.4.3.5), encoded by WP_026705696.1.

Alternate Carbon source
- H2O + Raffinose => D-Fructose + Melibiose in the periplasm. Raffinose hydrolase (EC 3.2.1.26), no gene assigned.

Pentose and glucuronate interconversions
- H+ [extracellular space] + Ribitol [extracellular space] => H+ [cytosol] + Ribitol [cytosol]. Ribitol transport in via proton symporter, no gene assigned.
- NAD+ + Ribitol <=> H+ + NADH + D-Ribulose in the cytosol. Ribitol dehydrogenase (EC 1.1.1.56), encoded by WP_026705706.1.

Fructose and mannose metabolism
- NAD+ + D-Sorbitol => D-Fructose + H+ + NADH in the cytosol. D sorbitol dehydrogenase  D fructose producing (EC 1.1.1.15), no gene assigned.

Secondary transporters
- H+ [extracellular space] + D-Sorbitol [extracellular space] => H+ [cytosol] + D-Sorbitol [cytosol]. D sorbitol transport in via proton symport, encoded by WP_026705717.1.

SUC transport
- ATP [cytosol] + H2O [cytosol] + Sucrose [extracellular space] => ADP [cytosol] + H+ [cytosol] + Phosphate [cytosol] + Sucrose [cytosol]. Sucrose transport in via ABC transport, no gene assigned.

Phosphate and sulfur
- 4 H+ + 3 NADPH + Sulfite => 3 H2O + Hydrogen sulfide + 3 NADP+ in the cytosol. Sulfite reductase  NADPH2 (EC 1.8.1.2), encoded by WP_026704780.1 or WP_084625942.1.

Cofactor and Prosthetic Group Metabolism
- Hydrogen peroxide + Reduced thioredoxin => 2 H2O + Oxidized thioredoxin in the cytosol. Hydrogen peroxide reductase (thioredoxin) (EC 1.11.1.16), encoded by WP_026703432.1 and WP_026705027.1.

Thiamine metabolism
- H2O + Thiamin => 4-Amino-5-hydroxymethyl-2-methylpyrimidine + 4-Methyl-5-(2-hydroxyethyl)-thiazole + H+ in the cytosol. Thiaminase (EC 3.5.99.2), encoded by WP_026705059.1.

Aminosugar metabolism
- H2O + UDP-N-acetyl-D-glucosamine => N-Acetyl-D-mannosamine + H+ + UDP in the cytosol. UDP-N-acetyl-D-glucosamine 2-epimerase (Hydrolysis) (EC 5.1.3.7), encoded by WP_026706181.1.

UREA CYCLE
- 2 H+ + H2O + Urea => CO2 + 2 Ammonium in the cytosol. Urease (EC 3.5.1.5), no gene assigned.